Pathway: Integrated stress response (ISR) signaling pathway - Bacillus freudenreichii
KEGG pathway bfd04156
Organism: Bacillus freudenreichii (Prokaryotes > Bacteria > Bacilli > Bacillus)
The steps and any description are KEGG's general ones. This genome's genes are matched to them by orthology.
Class: Cellular Processes > Cell growth and death

Genes:
htpG (NCTC4823_00190): heat shock protein 90 [K04079]
NCTC4823_01151: tRNA-Met [K14230]
NCTC4823_01152: tRNA-Met [K14230]
NCTC4823_01154: tRNA-Met [K14230]
NCTC4823_02954: tRNA-Met [K14230]
NCTC4823_03573: tRNA-Met [K14230]
dnaK (NCTC4823_01783): molecular chaperone DnaK [K04043]
groEL (NCTC4823_03553): class I heat-shock protein (chaperonin) GroEL [K04077; EC 5.6.1.7]
